AGORA2 Bifidobacterium adolescentis ERR2221193: Propanoate metabolism
Organism: Bifidobacterium adolescentis ERR2221193
5 reactions and 13 genes.

1. Acetoacetyl Coenzyme A:Acetate Coa-Transferase (AACOAT), EC 6.2.1.16
   Acetoacetate + ATP + Coenzyme A => Acetoacetyl-CoA + AMP + Diphosphate  (cytosol)
   Genes: unknown gene and (ERR2221193.contigs.RAST.CDS.898 or ERR2221193.contigs.RAST.CDS.1151 or ERR2221193.contigs.RAST.CDS.670 or ERR2221193.contigs.RAST.CDS.2049 or ERR2221193.contigs.RAST.CDS.2423 or ERR2221193.contigs.RAST.CDS.2336 or ERR2221193.contigs.RAST.CDS.2418 or ERR2221193.contigs.RAST.CDS.1227)
   Rhea 16120; KEGG R01357; MetaNetX MNXR95136

2. 2-Methylisocitrate Dehydratase (MICITDr), EC 4.2.1.99
   (Z)-but-2-ene-1,2,3-tricarboxylate + Water <=> (2S,3R)-3-hydroxybutane-1,2,3-tricarboxylate  (cytosol)
   Genes: ERR2221193.contigs.RAST.CDS.2884
   MetaNetX MNXR3548

3. 2-Oxobutanoate formate lyase (OBTFL), EC 2.3.1.54
   2-Oxobutanoate + Coenzyme A => Formate + Propanoyl-CoA  (cytosol)
   Genes: ERR2221193.contigs.RAST.CDS.2752
   MetaNetX MNXR3938

4. Phosphate acetyltransferase (PTA2), EC 2.3.1.8
   hydrogenphosphate + Propanoyl-CoA => Coenzyme A + Propanoyl phosphate  (cytosol)
   Genes: ERR2221193.contigs.RAST.CDS.2088
   MetaNetX MNXR4501

5. Propionate kinase (PPAKr), EC 2.7.2.1
   ADP + Propanoyl phosphate <=> ATP + Propionate  (cytosol)
   Genes: ERR2221193.contigs.RAST.CDS.2087 or ERR2221193.contigs.RAST.CDS.1483
   MetaNetX MNXR4375